Peptidoglycan recycling in endosymbiont of Ridgeia piscesae

Class: Cell wall biogenesis. Proteins placed by automatic annotation (unreviewed entries).

Member: anhydro-N-acetylmuramic acid kinase (EC 2.7.1.170). Genes: anmK (Ga0074115_101232, A0A0T5ZBH2)
  1,6-anhydro-N-acetyl-beta-muramate + ATP + H2O = N-acetyl-D-muramate 6-phosphate + ADP + H(+) [RHEA:24952]
Member: UDP-N-acetylmuramate L-alanyl-gamma-D-glutamyl-meso-2,6-diaminoheptanedioate ligase (EC 6.3.2.45). Genes: mpl (Ga0074115_101216, A0A0T5Z5P3)
  UDP-N-acetyl-alpha-D-muramate + L-alanyl-gamma-D-glutamyl-meso-2,6-diaminopimelate + ATP = UDP-N-acetyl-alpha-D-muramoyl-L-alanyl-gamma-D-glutamyl-meso-2,6-diaminopimelate + ADP + phosphate + H(+) [RHEA:29563]
Other members. Genes: nagZ (Ga0074115_1346, A0A0T5YZX0)
